Reactions with no subsystem in Oribacterium sinus F0268
Subsystem of AGORA2 Oribacterium sinus F0268, a genome-scale metabolic model of Oribacterium sinus F0268, version 2.01. It holds 1 reaction.

1. biomass152
   0.0079397 10-Formyltetrahydrofolate + 0.0079397 2-Demethylmenaquinone 8 + 0.0079397 5-Methyltetrahydrofolate + 0.0079397 acyl carrier protein + 0.0018061 Peptidoglycan polymer (n subunits) + 0.0079397 Adenosylcobalamin + 0.0018061 Anteisoheptadecanoyllipoteichoic acid (n=24), linked, unsubstituted + 0.0018061 Anteisoheptadecanoyllipoteichoic acid (n=24), linked, N-acetyl-D-glucosamine + 0.0018061 Anteisoheptadecanoyllipoteichoic acid (n=24), linked, D-alanine substituted + 0.0018061 Anteisoheptadecanoyllipoteichoic acid (n=24), linked, glucose substituted + 0.26756 L-alanine + 0.0079397 S-Adenosyl-L-methionine + 0.1934 L-arginine + 0.14833 L-asparagine + 0.14833 L-aspartate + 41.2914 ATP + 0.0079397 calcium(2+) + 0.0079397 Chloride + 0.0085871 cardiolipin (tetraoctadecanoyl, n-C18:0) + 0.0085871 cardiolipin (14-methyl-hexadecanoyl, anteiso-C17) + 0.0085871 cardiolipin (15-methyl-hexadecanoyl, iso-C17) + 0.0079397 Coenzyme A + 0.0079397 Co2+ + 0.026124 CTP + 0.0079397 Cu2+ + 0.056954 L-cysteine + 0.015645 dATP + 0.01123 dCTP + 0.01123 dGTP + DNA replication + 0.015645 dTTP + 0.0079397 Flavin adenine dinucleotide oxidized + 0.0079397 Fe2+ + 0.0079397 Fe3+ + 0.26101 L-glutamine + 0.26101 L-glutamate + 0.40933 Glycine + 0.0018061 glycerol teichoic acid (n=45), linked, unsubstituted + 0.0018061 glycerol teichoic acid (n=45), linked, D-ala substituted + 0.0018061 glycerol teichoic acid (n=45), linked, glucose substituted + 0.0079397 Reduced glutathione + 0.042403 GTP + 41.257 proton + 0.081948 L-histidine + 0.0018061 Isoheptadecanoyllipoteichoic acid (n=24), linked, unsubstituted + 0.0018061 Isoheptadecanoyllipoteichoic acid (n=24), linked, N-acetyl-D-glucosamine + 0.0018061 Isoheptadecanoyllipoteichoic acid (n=24), linked, D-alanine substituted + 0.0018061 Isoheptadecanoyllipoteichoic acid (n=24), linked, glucose substituted + 0.27043 L-isoleucine + 0.0079397 potassium + 0.34746 L-leucine + 0.3237 L-lysine + 0.1135 L-methionine + 0.0079397 magnesium + 0.0079397 Mn2+ + 0.0079397 Menaquinone 8 + 0.0079397 Nicotinamide adenine dinucleotide + 0.0079397 Nicotinamide adenine dinucleotide phosphate + 0.0085871 phosphatidylethanolamine (dioctadecanoyl, n-C18:0) + 0.0085871 Phosphatidylethanolamine (14-methyl-hexadecanoyl, anteiso-C17) + 0.0085871 Phosphatidylethanolamine (15-methyl-hexadecanoyl, iso-C17) + 0.0085871 Phosphatidylglycerol (dioctadecanoyl, n-C18:0) + 0.0085871 Phosphatidylglycerol (14-methyl-hexadecanoyl, anteiso-C17) + 0.0085871 Phosphatidylglycerol (15-methyl-hexadecanoyl, iso-C17) + 0.17619 L-phenylalanine + 0.0079397 Protoheme + 0.16103 L-proline + Protein biosynthesis + 0.0079397 Putrescine + 0.0079397 Pyridoxal 5-phosphate + 0.0079397 Ubiquinone-8 + 0.0079397 Riboflavin + RNA transcription + 0.21675 L-serine + 0.0079397 Siroheme + 0.0079397 sulfate + 0.0079397 Spermidine + 0.0018061 Stearoyllipoteichoic acid (n=24), linked, unsubstituted + 0.0018061 Stearoyllipoteichoic acid (n=24), linked, N-acetyl-D-glucosamine + 0.0018061 Stearoyllipoteichoic acid (n=24), linked, D-alanine substituted + 0.0018061 Stearoyllipoteichoic acid (n=24), linked, glucose substituted + 0.0018061 minor teichoic acid (acetylgalactosamine glucose phosphate, n=30) + 0.0079397 5,6,7,8-Tetrahydrofolate + 0.0079397 Thiamine diphosphate + 0.18684 L-threonine + 0.054496 L-tryptophan + 0.11104 L-tyrosine + 0.0018061 Undecaprenyl diphosphate + 0.028225 UTP + 0.30772 L-valine + 0.0079397 Zinc => 0.0072242 Peptidoglycan polymer (n-1 subunits) + 41.257 ADP + 0.0079397 apoprotein + Produced biomass + 0.0079397 Cobinamide + 0.0079397 5,6-Dimethylbenzimidazole + 45.354 Water + 41.2491 hydrogenphosphate + 0.1849 Diphosphate  (cytoplasm)